One subsystem of EMBL GEMs Legionella oakridgensis ATCC 33761 DSM 21215 ATCC 33761 DSM 21215 OR 10, a genome-scale metabolic model of Legionella oakridgensis ATCC 33761 DSM 21215 ATCC 33761 DSM 21215 OR 10: 107 reactions and 33 genes.
The model file names no subsystems; reactions are grouped by the subsystem or pathway that their identifiers have in BiGG, VMH, KEGG or MetaCyc, so a group may be only a fragment of its pathway.

1. 3-oxoacyl-[acyl-carrier-protein] reductase (n-C4:0), EC 1.1.1.100
   Acetoacetyl-ACP + H+ + Nicotinamide adenine dinucleotide phosphate - reduced <=> (3R)-3-Hydroxyacyl-[acyl-carrier protein] + Nicotinamide adenine dinucleotide phosphate  (cytosol)
   Genes: WP_025385000.1 or WP_025385411.1

2. 3-hydroxyacyl-[acyl-carrier-protein] dehydratase (n-C4:0), EC 4.2.1.58
   (3R)-3-Hydroxyacyl-[acyl-carrier protein] => But-2-enoyl-[acyl-carrier protein] + H2O  (cytosol)
   Genes: WP_025386301.1

3. Enoyl-[acyl-carrier-protein] reductase (NADH) (n-C4:0), EC 2.3.1.-
   But-2-enoyl-[acyl-carrier protein] + H+ + Nicotinamide adenine dinucleotide - reduced => Butyryl-ACP (n-C4:0ACP) + Nicotinamide adenine dinucleotide  (cytosol)
   Genes: WP_042238692.1

4. 3-oxoacyl-[acyl-carrier-protein] synthase (n-C6:0), EC 2.3.1.86
   Butyryl-ACP (n-C4:0ACP) + H+ + Malonyl-[acyl-carrier protein] => 3-Oxohexanoyl-[acyl-carrier protein] + Acyl carrier protein + CO2  (cytosol)
   Genes: WP_025384905.1 or WP_025385414.1 or WP_025385933.1

5. 3-oxoacyl-[acyl-carrier-protein] reductase (n-C6:0), EC 2.3.1.86
   3-Oxohexanoyl-[acyl-carrier protein] + H+ + Nicotinamide adenine dinucleotide phosphate - reduced <=> (R)-3-Hydroxyhexanoyl-[acyl-carrier protein] + Nicotinamide adenine dinucleotide phosphate  (cytosol)
   Genes: WP_025385000.1 or WP_025385411.1

6. 3-hydroxyacyl-[acyl-carrier-protein] dehydratase (n-C6:0), EC 4.2.1.59
   (R)-3-Hydroxyhexanoyl-[acyl-carrier protein] => H2O + Trans-Hex-2-enoyl-[acyl-carrier protein]  (cytosol)
   Genes: WP_025386301.1

7. Enoyl-[acyl-carrier-protein] reductase (NADH) (n-C6:0), EC 2.3.1.-
   H+ + Nicotinamide adenine dinucleotide - reduced + Trans-Hex-2-enoyl-[acyl-carrier protein] => Hexanoyl-ACP (n-C6:0ACP) + Nicotinamide adenine dinucleotide  (cytosol)
   Genes: WP_042238692.1

8. 3-oxoacyl-[acyl-carrier-protein] synthase (n-C8:0), EC 2.3.1.86
   H+ + Hexanoyl-ACP (n-C6:0ACP) + Malonyl-[acyl-carrier protein] => 3-Oxooctanoyl-[acyl-carrier protein] + Acyl carrier protein + CO2  (cytosol)
   Genes: WP_025384905.1 or WP_025385414.1 or WP_025385933.1

9. 3-oxoacyl-[acyl-carrier-protein] reductase (n-C8:0), EC 2.3.1.86
   3-Oxooctanoyl-[acyl-carrier protein] + H+ + Nicotinamide adenine dinucleotide phosphate - reduced <=> (R)-3-Hydroxyoctanoyl-[acyl-carrier protein] + Nicotinamide adenine dinucleotide phosphate  (cytosol)
   Genes: WP_025385000.1 or WP_025385411.1

10. 3-hydroxyacyl-[acyl-carrier-protein] dehydratase (n-C8:0), EC 4.2.1.59
   (R)-3-Hydroxyoctanoyl-[acyl-carrier protein] => H2O + Trans-Oct-2-enoyl-[acyl-carrier protein]  (cytosol)
   Genes: WP_025386301.1

11. Enoyl-[acyl-carrier-protein] reductase (NADH) (n-C8:0), EC 2.3.1.-
   H+ + Nicotinamide adenine dinucleotide - reduced + Trans-Oct-2-enoyl-[acyl-carrier protein] => Nicotinamide adenine dinucleotide + Octanoyl-ACP (n-C8:0ACP)  (cytosol)
   Genes: WP_042238692.1

12. 3-oxoacyl-[acyl-carrier-protein] synthase (n-C10:0), EC 2.3.1.86
   H+ + Malonyl-[acyl-carrier protein] + Octanoyl-ACP (n-C8:0ACP) => 3-Oxodecanoyl-[acyl-carrier protein] + Acyl carrier protein + CO2  (cytosol)
   Genes: WP_025384905.1 or WP_025385414.1 or WP_025385933.1

13. 3-oxoacyl-[acyl-carrier-protein] reductase (n-C10:0), EC 2.3.1.86
   3-Oxodecanoyl-[acyl-carrier protein] + H+ + Nicotinamide adenine dinucleotide phosphate - reduced <=> (R)-3-Hydroxydecanoyl-[acyl-carrier protein] + Nicotinamide adenine dinucleotide phosphate  (cytosol)
   Genes: WP_025385000.1 or WP_025385411.1

14. 3-hydroxyacyl-[acyl-carrier-protein] dehydratase (n-C10:0), EC 4.2.1.59
   (R)-3-Hydroxydecanoyl-[acyl-carrier protein] => H2O + Trans-Dec-2-enoyl-[acyl-carrier protein]  (cytosol)
   Genes: WP_025386301.1

15. Enoyl-[acyl-carrier-protein] reductase (NADH) (n-C10:0), EC 2.3.1.-
   H+ + Nicotinamide adenine dinucleotide - reduced + Trans-Dec-2-enoyl-[acyl-carrier protein] => Decanoyl-ACP (n-C10:0ACP) + Nicotinamide adenine dinucleotide  (cytosol)
   Genes: WP_042238692.1

16. 3-oxoacyl-[acyl-carrier-protein] synthase (n-C12:0), EC 2.3.1.86
   Decanoyl-ACP (n-C10:0ACP) + H+ + Malonyl-[acyl-carrier protein] => 3-Oxododecanoyl-[acyl-carrier protein] + Acyl carrier protein + CO2  (cytosol)
   Genes: WP_025384905.1 or WP_025385414.1 or WP_025385933.1

17. 3-oxoacyl-[acyl-carrier-protein] reductase (n-C12:0), EC 2.3.1.86
   3-Oxododecanoyl-[acyl-carrier protein] + H+ + Nicotinamide adenine dinucleotide phosphate - reduced <=> (R)-3-Hydroxydodecanoyl-[acyl-carrier protein] + Nicotinamide adenine dinucleotide phosphate  (cytosol)
   Genes: WP_025385000.1 or WP_025385411.1

18. 3-hydroxyacyl-[acyl-carrier-protein] dehydratase (n-C12:0), EC 4.2.1.59
   (R)-3-Hydroxydodecanoyl-[acyl-carrier protein] => H2O + Trans-Dodec-2-enoyl-[acyl-carrier protein]  (cytosol)
   Genes: WP_025386301.1

19. Enoyl-[acyl-carrier-protein] reductase (NADH) (n-C12:0), EC 2.3.1.-
   H+ + Nicotinamide adenine dinucleotide - reduced + Trans-Dodec-2-enoyl-[acyl-carrier protein] => Dodecanoyl-ACP (n-C12:0ACP) + Nicotinamide adenine dinucleotide  (cytosol)
   Genes: WP_042238692.1

20. 3-oxoacyl-[acyl-carrier-protein] synthase (n-C14:0), EC 2.3.1.86
   Dodecanoyl-ACP (n-C12:0ACP) + H+ + Malonyl-[acyl-carrier protein] => 3-Oxotetradecanoyl-[acyl-carrier protein] + Acyl carrier protein + CO2  (cytosol)
   Genes: WP_025384905.1 or WP_025385414.1 or WP_025385933.1

21. 3-oxoacyl-[acyl-carrier-protein] reductase (n-C14:0), EC 2.3.1.86
   3-Oxotetradecanoyl-[acyl-carrier protein] + H+ + Nicotinamide adenine dinucleotide phosphate - reduced <=> (R)-3-Hydroxytetradecanoyl-[acyl-carrier protein] + Nicotinamide adenine dinucleotide phosphate  (cytosol)
   Genes: WP_025385000.1 or WP_025385411.1

22. 3-hydroxyacyl-[acyl-carrier-protein] dehydratase (n-C14:0), EC 4.2.1.59
   (R)-3-Hydroxytetradecanoyl-[acyl-carrier protein] => H2O + Trans-Tetradec-2-enoyl-[acyl-carrier protein]  (cytosol)
   Genes: WP_025386301.1

23. Enoyl-[acyl-carrier-protein] reductase (NADH) (n-C14:0), EC 2.3.1.-
   H+ + Nicotinamide adenine dinucleotide - reduced + Trans-Tetradec-2-enoyl-[acyl-carrier protein] => Myristoyl-ACP (n-C14:0ACP) + Nicotinamide adenine dinucleotide  (cytosol)
   Genes: WP_042238692.1

24. 3-oxoacyl-[acyl-carrier-protein] synthase (n-C16:0), EC 2.3.1.86
   H+ + Malonyl-[acyl-carrier protein] + Myristoyl-ACP (n-C14:0ACP) => 3-Oxohexadecanoyl-[acyl-carrier protein] + Acyl carrier protein + CO2  (cytosol)
   Genes: WP_025384905.1 or WP_025385414.1 or WP_025385933.1

25. 3-oxoacyl-[acyl-carrier-protein] reductase (n-C16:0), EC 2.3.1.86
   3-Oxohexadecanoyl-[acyl-carrier protein] + H+ + Nicotinamide adenine dinucleotide phosphate - reduced <=> R-3-hydroxypalmitoyl-[acyl-carrier protein] + Nicotinamide adenine dinucleotide phosphate  (cytosol)
   Genes: WP_025385000.1 or WP_025385411.1

26. 3-hydroxyacyl-[acyl-carrier-protein] dehydratase (n-C16:0), EC 4.2.1.59
   R-3-hydroxypalmitoyl-[acyl-carrier protein] => H2O + Trans-Hexadec-2-enoyl-[acyl-carrier protein]  (cytosol)
   Genes: WP_025386301.1

27. Enoyl-[acyl-carrier-protein] reductase (NADH) (n-C16:0), EC 1.3.1.9
   H+ + Nicotinamide adenine dinucleotide - reduced + Trans-Hexadec-2-enoyl-[acyl-carrier protein] => Nicotinamide adenine dinucleotide + Palmitoyl-ACP (n-C16:0ACP)  (cytosol)
   Genes: WP_042238692.1

28. 3-oxoacyl-[acyl-carrier-protein] synthase (n-C18:0), EC 2.3.1.41
   H+ + Malonyl-[acyl-carrier protein] + Palmitoyl-ACP (n-C16:0ACP) => 3-Oxooctadecanoyl-[acyl-carrier protein] + Acyl carrier protein + CO2  (cytosol)
   Genes: WP_025384905.1 or WP_025385414.1 or WP_025385933.1

29. 3-oxoacyl-[acyl-carrier-protein] reductase (n-C18:0), EC 1.1.1.100
   3-Oxooctadecanoyl-[acyl-carrier protein] + H+ + Nicotinamide adenine dinucleotide phosphate - reduced <=> (R)-3-Hydroxyoctadecanoyl-[acyl-carrier protein] + Nicotinamide adenine dinucleotide phosphate  (cytosol)
   Genes: WP_025385000.1 or WP_025385411.1

30. 3-hydroxyacyl-[acyl-carrier-protein] dehydratase (n-C18:0), EC 4.2.1.61
   (R)-3-Hydroxyoctadecanoyl-[acyl-carrier protein] => H2O + Trans-octadec-2-enoyl-[acyl-carrier protein]  (cytosol)
   Genes: WP_025386301.1

31. Enoyl-[acyl-carrier-protein] reductase (NADH) (n-C18:0), EC 1.3.1.9
   H+ + Nicotinamide adenine dinucleotide - reduced + Trans-octadec-2-enoyl-[acyl-carrier protein] => Nicotinamide adenine dinucleotide + Octadecanoyl-ACP (n-C18:0ACP)  (cytosol)
   Genes: WP_042238692.1

32. Enoyl-[acyl-carrier-protein] reductase (NADPH) (n-C18:0), EC 1.3.1.10
   H+ + Nicotinamide adenine dinucleotide phosphate - reduced + Trans-octadec-2-enoyl-[acyl-carrier protein] => Nicotinamide adenine dinucleotide phosphate + Octadecanoyl-ACP (n-C18:0ACP)  (cytosol)
   Genes: WP_042238692.1

33. Acyl-[acyl-carrier-protein] synthetase  (n-C12:0), EC 6.2.1.
   Acyl carrier protein + ATP + Dodecanoate (n-C12:0) => AMP + Dodecanoyl-ACP (n-C12:0ACP) + Diphosphate  (cytosol)

34. Enoyl-[acyl-carrier-protein] reductase (NADPH) (n-C16:0), EC 1.3.1.10
   H+ + Nicotinamide adenine dinucleotide phosphate - reduced + Trans-Hexadec-2-enoyl-[acyl-carrier protein] => Nicotinamide adenine dinucleotide phosphate + Palmitoyl-ACP (n-C16:0ACP)  (cytosol)
   Genes: WP_042238692.1

35. Enoyl-[acyl-carrier-protein] reductase (NADPH) (n-C14:0), EC 2.3.1.86
   H+ + Nicotinamide adenine dinucleotide phosphate - reduced + Trans-Tetradec-2-enoyl-[acyl-carrier protein] => Myristoyl-ACP (n-C14:0ACP) + Nicotinamide adenine dinucleotide phosphate  (cytosol)
   Genes: WP_042238692.1

36. Enoyl-[acyl-carrier-protein] reductase (NADPH) (n-C12:0), EC 2.3.1.86
   H+ + Nicotinamide adenine dinucleotide phosphate - reduced + Trans-Dodec-2-enoyl-[acyl-carrier protein] => Dodecanoyl-ACP (n-C12:0ACP) + Nicotinamide adenine dinucleotide phosphate  (cytosol)
   Genes: WP_042238692.1

37. Enoyl-[acyl-carrier-protein] reductase (NADPH) (n-C10:0), EC 2.3.1.86
   H+ + Nicotinamide adenine dinucleotide phosphate - reduced + Trans-Dec-2-enoyl-[acyl-carrier protein] => Decanoyl-ACP (n-C10:0ACP) + Nicotinamide adenine dinucleotide phosphate  (cytosol)
   Genes: WP_042238692.1

38. Trans-2-decenoyl-ACP isomerase
   Trans-Dec-2-enoyl-[acyl-carrier protein] <=> Cis-dec-3-enoyl-[acyl-carrier protein] (n-C10:1)  (cytosol)
   Genes: WP_025386301.1

39. 3-oxoacyl-[acyl-carrier-protein] synthase (n-C12:1), EC 2.3.1.41
   Cis-dec-3-enoyl-[acyl-carrier protein] (n-C10:1) + H+ + Malonyl-[acyl-carrier protein] => 3-oxo-cis-dodec-5-enoyl-[acyl-carrier protein] + Acyl carrier protein + CO2  (cytosol)
   Genes: WP_025384905.1 or WP_025385933.1

40. 3-oxoacyl-[acyl-carrier-protein] reductase (n-C12:1), EC 1.1.1.100
   3-oxo-cis-dodec-5-enoyl-[acyl-carrier protein] + H+ + Nicotinamide adenine dinucleotide phosphate - reduced => (R)-3-hydroxy-cis-dodec-5-enoyl-[acyl-carrier protein] + Nicotinamide adenine dinucleotide phosphate  (cytosol)
   Genes: WP_025385000.1 or WP_025385411.1

41. 3-hydroxyacyl-[acyl-carrier-protein] dehydratase (n-C12:1), EC 4.2.1.61
   (R)-3-hydroxy-cis-dodec-5-enoyl-[acyl-carrier protein] => H2O + Trans-3-cis-5-dodecenoyl-[acyl-carrier protein]  (cytosol)
   Genes: WP_025386301.1

42. Enoyl-[acyl-carrier-protein] reductase (NADH) (n-C12:1), EC 1.3.1.9
   H+ + Nicotinamide adenine dinucleotide - reduced + Trans-3-cis-5-dodecenoyl-[acyl-carrier protein] => Cis-dodec-5-enoyl-[acyl-carrier protein] (n-C12:1) + Nicotinamide adenine dinucleotide  (cytosol)
   Genes: WP_042238692.1

43. 3-oxoacyl-[acyl-carrier-protein] synthase (n-C14:1), EC 2.3.1.41
   Cis-dodec-5-enoyl-[acyl-carrier protein] (n-C12:1) + H+ + Malonyl-[acyl-carrier protein] => 3-oxo-cis-myristol-7-eoyl-[acyl-carrier protein] + Acyl carrier protein + CO2  (cytosol)
   Genes: WP_025384905.1 or WP_025385933.1

44. 3-oxoacyl-[acyl-carrier-protein] reductase (n-C14:1), EC 1.1.1.100
   3-oxo-cis-myristol-7-eoyl-[acyl-carrier protein] + H+ + Nicotinamide adenine dinucleotide phosphate - reduced => (R)-3-hydroxy-cis-myristol-7-eoyl-[acyl-carrier protein] + Nicotinamide adenine dinucleotide phosphate  (cytosol)
   Genes: WP_025385000.1 or WP_025385411.1

45. 3-hydroxyacyl-[acyl-carrier-protein] dehydratase (n-C14:1), EC 4.2.1.61
   (R)-3-hydroxy-cis-myristol-7-eoyl-[acyl-carrier protein] => H2O + Trans-3-cis-7-myristoleoyl-[acyl-carrier protein]  (cytosol)
   Genes: WP_025386301.1

46. Enoyl-[acyl-carrier-protein] reductase (NADH) (n-C14:1), EC 1.3.1.9
   H+ + Nicotinamide adenine dinucleotide - reduced + Trans-3-cis-7-myristoleoyl-[acyl-carrier protein] => Nicotinamide adenine dinucleotide + Cis-tetradec-7-enoyl-[acyl-carrier protein] (n-C14:1)  (cytosol)
   Genes: WP_042238692.1

47. 3-oxoacyl-[acyl-carrier-protein] synthase (n-C16:1), EC 2.3.1.41
   H+ + Malonyl-[acyl-carrier protein] + Cis-tetradec-7-enoyl-[acyl-carrier protein] (n-C14:1) => 3-oxo-cis-palm-9-eoyl-[acyl-carrier protein] + Acyl carrier protein + CO2  (cytosol)
   Genes: WP_025384905.1 or WP_025385933.1

48. 3-oxoacyl-[acyl-carrier-protein] reductase (n-C16:1), EC 1.1.1.100
   3-oxo-cis-palm-9-eoyl-[acyl-carrier protein] + H+ + Nicotinamide adenine dinucleotide phosphate - reduced => (R)-3-hydroxy-cis-palm-9-eoyl-[acyl-carrier protein] + Nicotinamide adenine dinucleotide phosphate  (cytosol)
   Genes: WP_025385000.1 or WP_025385411.1

49. 3-hydroxyacyl-[acyl-carrier-protein] dehydratase (n-C16:1), EC 4.2.1.61
   (R)-3-hydroxy-cis-palm-9-eoyl-[acyl-carrier protein] => H2O + Trans-3-cis-9-palmitoleoyl-[acyl-carrier protein]  (cytosol)
   Genes: WP_025386301.1

50. Enoyl-[acyl-carrier-protein] reductase (NADH) (n-C16:1), EC 1.3.1.9
   H+ + Nicotinamide adenine dinucleotide - reduced + Trans-3-cis-9-palmitoleoyl-[acyl-carrier protein] => Cis-hexadec-9-enoyl-[acyl-carrier protein] (n-C16:1) + Nicotinamide adenine dinucleotide  (cytosol)
   Genes: WP_042238692.1

51. 3-oxoacyl-[acyl-carrier-protein] synthase (n-C18:1), EC 2.3.1.179
   H+ + Cis-hexadec-9-enoyl-[acyl-carrier protein] (n-C16:1) + Malonyl-[acyl-carrier protein] => 3-oxo-cis-vacc-11-enoyl-[acyl-carrier protein] + Acyl carrier protein + CO2  (cytosol)
   Genes: WP_025384905.1 or WP_025385414.1 or WP_025385933.1

52. 3-oxoacyl-[acyl-carrier-protein] reductase (n-C18:1), EC 1.1.1.100
   3-oxo-cis-vacc-11-enoyl-[acyl-carrier protein] + H+ + Nicotinamide adenine dinucleotide phosphate - reduced => (R)-3-hydroxy-cis-vacc-11-enoyl-[acyl-carrier protein] + Nicotinamide adenine dinucleotide phosphate  (cytosol)
   Genes: WP_025385000.1 or WP_025385411.1

53. 3-hydroxyacyl-[acyl-carrier-protein] dehydratase (n-C18:1), EC 4.2.1.61
   (R)-3-hydroxy-cis-vacc-11-enoyl-[acyl-carrier protein] => H2O + Trans-3-cis-11-vacceoyl-[acyl-carrier protein]  (cytosol)
   Genes: WP_025386301.1

54. Enoyl-[acyl-carrier-protein] reductase (NADH) (n-C18:1), EC 1.3.1.9
   H+ + Nicotinamide adenine dinucleotide - reduced + Trans-3-cis-11-vacceoyl-[acyl-carrier protein] => Nicotinamide adenine dinucleotide + Cis-octadec-11-enoyl-[acyl-carrier protein] (n-C18:1)  (cytosol)
   Genes: WP_042238692.1

55. Enoyl-[acyl-carrier-protein] reductase (NADPH) (n-C18:1), EC 1.3.1.10
   H+ + Nicotinamide adenine dinucleotide phosphate - reduced + Trans-3-cis-11-vacceoyl-[acyl-carrier protein] => Nicotinamide adenine dinucleotide phosphate + Cis-octadec-11-enoyl-[acyl-carrier protein] (n-C18:1)  (cytosol)
   Genes: WP_042238692.1

56. Enoyl-[acyl-carrier-protein] reductase (NADPH) (n-C16:1), EC 1.3.1.10
   H+ + Nicotinamide adenine dinucleotide phosphate - reduced + Trans-3-cis-9-palmitoleoyl-[acyl-carrier protein] => Cis-hexadec-9-enoyl-[acyl-carrier protein] (n-C16:1) + Nicotinamide adenine dinucleotide phosphate  (cytosol)
   Genes: WP_042238692.1

57. Enoyl-[acyl-carrier-protein] reductase (NADPH) (n-C14:1), EC 1.3.1.10
   H+ + Nicotinamide adenine dinucleotide phosphate - reduced + Trans-3-cis-7-myristoleoyl-[acyl-carrier protein] => Nicotinamide adenine dinucleotide phosphate + Cis-tetradec-7-enoyl-[acyl-carrier protein] (n-C14:1)  (cytosol)
   Genes: WP_042238692.1

58. Enoyl-[acyl-carrier-protein] reductase (NADPH) (n-C12:1), EC 1.3.1.10
   H+ + Nicotinamide adenine dinucleotide phosphate - reduced + Trans-3-cis-5-dodecenoyl-[acyl-carrier protein] => Cis-dodec-5-enoyl-[acyl-carrier protein] (n-C12:1) + Nicotinamide adenine dinucleotide phosphate  (cytosol)
   Genes: WP_042238692.1

59. Enoyl-[acyl-carrier-protein] reductase (NADPH) (n-C8:0), EC 2.3.1.86
   H+ + Nicotinamide adenine dinucleotide phosphate - reduced + Trans-Oct-2-enoyl-[acyl-carrier protein] => Nicotinamide adenine dinucleotide phosphate + Octanoyl-ACP (n-C8:0ACP)  (cytosol)
   Genes: WP_042238692.1

60. Enoyl-[acyl-carrier-protein] reductase (NADPH) (n-C6:0), EC 2.3.1.86
   H+ + Nicotinamide adenine dinucleotide phosphate - reduced + Trans-Hex-2-enoyl-[acyl-carrier protein] => Hexanoyl-ACP (n-C6:0ACP) + Nicotinamide adenine dinucleotide phosphate  (cytosol)
   Genes: WP_042238692.1

61. Enoyl-[acyl-carrier-protein] reductase (NADPH) (n-C4:0), EC 2.3.1.86
   But-2-enoyl-[acyl-carrier protein] + H+ + Nicotinamide adenine dinucleotide phosphate - reduced => Butyryl-ACP (n-C4:0ACP) + Nicotinamide adenine dinucleotide phosphate  (cytosol)
   Genes: WP_042238692.1

62. D-alanine-D-alanine ligase (reversible), EC 6.3.2.4
   2 D-Alanine + ATP <=> ADP + D-Alanyl-D-alanine + H+ + Phosphate  (cytosol)

63. UDP-N-acetylmuramoyl-L-alanyl-D-glutamyl-meso-2,6-diaminopimeloyl-D-alanyl-D-alanine synthetase, EC 6.3.2.10
   D-Alanyl-D-alanine + ATP + UDP-N-acetylmuramoyl-L-alanyl-D-gamma-glutamyl-meso-2,6-diaminopimelate => ADP + H+ + Phosphate + UDP-N-acetylmuramoyl-L-alanyl-D-glutamyl-meso-2,6-diaminopimeloyl-D-alanyl-D-alanine  (cytosol)
   Genes: WP_025385008.1

64. Phospho-N-acetylmuramoyl-pentapeptide-transferase (meso-2,6-diaminopimelate), EC 2.7.8.13
   Undecaprenyl phosphate + UDP-N-acetylmuramoyl-L-alanyl-D-glutamyl-meso-2,6-diaminopimeloyl-D-alanyl-D-alanine => Undecaprenyl-diphospho-N-acetylmuramoyl-L-alanyl-D-glutamyl-meso-2,6-diaminopimeloyl-D-alanyl-D-alanine + UMP  (cytosol)
   Genes: WP_025385009.1

65. UDP-N-acetylglucosamine-N-acetylmuramyl-(pentapeptide)pyrophosphoryl-undecaprenol N-acetylglucosamine transferase, EC 2.4.1.227
   UDP-N-acetyl-D-glucosamine + Undecaprenyl-diphospho-N-acetylmuramoyl-L-alanyl-D-glutamyl-meso-2,6-diaminopimeloyl-D-alanyl-D-alanine => H+ + Undecaprenyl-diphospho-N-acetylmuramoyl-(N-acetylglucosamine)-L-ala-D-glu-meso-2,6-diaminopimeloyl-D-ala-D-ala + UDP  (cytosol)
   Genes: WP_025385466.1

66. Fatty-acid-CoA ligase (decanoate transport via vectoral Co-A coupling)
   ATP [cytosol] + Coenzyme A [cytosol] + Decanoate (n-C10:0) [periplasm] + H+ [periplasm] => AMP [cytosol] + Decanoyl-CoA (n-C10:0CoA) [cytosol] + H+ [cytosol] + Diphosphate [cytosol]
   Genes: WP_025385699.1 or WP_025386425.1 or WP_025386426.1

67. Fatty-acid-CoA ligase (dodecanoate transport via vectoral Co-A coupling)
   ATP [cytosol] + Coenzyme A [cytosol] + Dodecanoate (n-C12:0) [periplasm] + H+ [periplasm] => AMP [cytosol] + Dodecanoyl-CoA (n-C12:0CoA) [cytosol] + H+ [cytosol] + Diphosphate [cytosol]
   Genes: WP_025385699.1 or WP_025386425.1 or WP_025386426.1

68. Fatty-acid-CoA ligase (tetradecanoate transport via vectoral Co-A coupling)
   ATP [cytosol] + Coenzyme A [cytosol] + H+ [periplasm] + Tetradecanoate (n-C14:0) [periplasm] => AMP [cytosol] + H+ [cytosol] + Diphosphate [cytosol] + Tetradecanoyl-CoA (n-C14:0CoA) [cytosol]
   Genes: WP_025385699.1 or WP_025386425.1 or WP_025386426.1

69. Fatty-acid-CoA thioesterase (tetradecanoate), EC 3.1.2.2
   H2O + Tetradecanoyl-CoA (n-C14:0CoA) => Coenzyme A + H+ + Tetradecanoate (n-C14:0)  (cytosol)
   Genes: WP_025386614.1

70. Fatty-acid-CoA ligase (tetradecenoate transport via vectoral Co-A coupling)
   ATP [cytosol] + Coenzyme A [cytosol] + H+ [periplasm] + Tetradecenoate (n-C14:1) [periplasm] => AMP [cytosol] + H+ [cytosol] + Diphosphate [cytosol] + Tetradecenoyl-CoA (n-C14:1CoA) [cytosol]
   Genes: WP_025385699.1 or WP_025386425.1 or WP_025386426.1

71. Fatty-acid-CoA ligase (hexadecanoate transport via vectoral Co-A coupling)
   ATP [cytosol] + Coenzyme A [cytosol] + H+ [periplasm] + Hexadecanoate (n-C16:0) [periplasm] => AMP [cytosol] + H+ [cytosol] + Palmitoyl-CoA (n-C16:0CoA) [cytosol] + Diphosphate [cytosol]
   Genes: WP_025385699.1 or WP_025386425.1 or WP_025386426.1

72. Fatty-acid-CoA thioesterase (hexadecanoate), EC 3.1.2.22
   H2O + Palmitoyl-CoA (n-C16:0CoA) => Coenzyme A + H+ + Hexadecanoate (n-C16:0)  (cytosol)
   Genes: WP_025386614.1

73. Fatty-acid-CoA ligase (hexadecenoate transport via vectoral Co-A coupling)
   ATP [cytosol] + Coenzyme A [cytosol] + H+ [periplasm] + Hexadecenoate (n-C16:1) [periplasm] => AMP [cytosol] + H+ [cytosol] + Hexadecenoyl-CoA (n-C16:1CoA) [cytosol] + Diphosphate [cytosol]
   Genes: WP_025385699.1 or WP_025386425.1 or WP_025386426.1

74. Fatty-acid-CoA thioesterase (hexadecenoate)
   H2O + Hexadecenoyl-CoA (n-C16:1CoA) => Coenzyme A + H+ + Hexadecenoate (n-C16:1)  (cytosol)
   Genes: WP_025386614.1

75. Fatty-acid-CoA ligase (octadecanoate transport via vectoral Co-A coupling)
   ATP [cytosol] + Coenzyme A [cytosol] + H+ [periplasm] + Octadecanoate (n-C18:0) [periplasm] => AMP [cytosol] + H+ [cytosol] + Diphosphate [cytosol] + Stearoyl-CoA (n-C18:0CoA) [cytosol]
   Genes: WP_025385699.1 or WP_025386425.1 or WP_025386426.1

76. Fatty-acid-CoA ligase (octadecenoate transport via vectoral Co-A coupling)
   ATP [cytosol] + Coenzyme A [cytosol] + H+ [periplasm] + Octadecenoate (n-C18:1) [periplasm] => AMP [cytosol] + H+ [cytosol] + Octadecenoyl-CoA (n-C18:1CoA) [cytosol] + Diphosphate [cytosol]
   Genes: WP_025385699.1 or WP_025386425.1 or WP_025386426.1

77. Fatty-acid-CoA ligase (hexanoate transport via vectoral Co-A coupling)
   ATP [cytosol] + Coenzyme A [cytosol] + H+ [periplasm] + Hexanoate (n-C6:0) [periplasm] => AMP [cytosol] + H+ [cytosol] + Hexanoyl-CoA (n-C6:0CoA) [cytosol] + Diphosphate [cytosol]
   Genes: WP_025385699.1 or WP_025386425.1 or WP_025386426.1

78. Fatty-acid-CoA ligase (octanoate transport via vectoral Co-A coupling)
   ATP [cytosol] + Coenzyme A [cytosol] + H+ [periplasm] + Octanoate (n-C8:0) [periplasm] => AMP [cytosol] + H+ [cytosol] + Octanoyl-CoA (n-C8:0CoA) [cytosol] + Diphosphate [cytosol]
   Genes: WP_025385699.1 or WP_025386425.1 or WP_025386426.1

79. Glucosamine-1-phosphate N-acetyltransferase, EC 2.3.1.157
   Acetyl-CoA + D-Glucosamine 1-phosphate => N-Acetyl-D-glucosamine 1-phosphate + Coenzyme A + H+  (cytosol)
   Genes: WP_025386734.1

80. UDP-N-acetylglucosamine diphosphorylase, EC 2.7.7.23
   N-Acetyl-D-glucosamine 1-phosphate + H+ + UTP => Diphosphate + UDP-N-acetyl-D-glucosamine  (cytosol)
   Genes: WP_025386734.1

81. UDP-N-acetylglucosamine 1-carboxyvinyltransferase, EC 2.5.1.7
   Phosphoenolpyruvate + UDP-N-acetyl-D-glucosamine => Phosphate + UDP-N-acetyl-3-O-(1-carboxyvinyl)-D-glucosamine  (cytosol)
   Genes: WP_025385965.1

82. UDP-N-acetylenolpyruvoylglucosamine reductase, EC 1.3.1.98
   H+ + Nicotinamide adenine dinucleotide phosphate - reduced + UDP-N-acetyl-3-O-(1-carboxyvinyl)-D-glucosamine => Nicotinamide adenine dinucleotide phosphate + UDP-N-acetylmuramate  (cytosol)
   Genes: WP_025385012.1

83. UDP-N-acetylmuramoyl-L-alanine synthetase, EC 6.3.2.8
   L-Alanine + ATP + UDP-N-acetylmuramate => ADP + H+ + Phosphate + UDP-N-acetylmuramoyl-L-alanine  (cytosol)
   Genes: WP_025385011.1

84. UDP-N-acetylmuramoyl-L-alanyl-D-glutamate synthetase, EC 6.3.2.9
   ATP + D-Glutamate + UDP-N-acetylmuramoyl-L-alanine => ADP + H+ + Phosphate + UDP-N-acetylmuramoyl-L-alanyl-D-glutamate  (cytosol)
   Genes: WP_025385010.1

85. UDP-N-acetylmuramoyl-L-alanyl-D-glutamyl-meso-2,6-diaminopimelate synthetase, EC 6.3.2.13
   Meso-2,6-Diaminoheptanedioate + ATP + UDP-N-acetylmuramoyl-L-alanyl-D-glutamate => ADP + H+ + Phosphate + UDP-N-acetylmuramoyl-L-alanyl-D-gamma-glutamyl-meso-2,6-diaminopimelate  (cytosol)

86. Alpha-D-glucose cytidylyltransferase, EC 2.7.7.33
   CTP + D-Glucose 1-phosphate + H+ <=> Diphosphate + CDP-glucose  (cytosol)

87. CDP glucose 4 6 dehydratase, EC 4.2.1.45
   CDP-glucose => H2O + CDP-4-dehydro-6-deoxy-D-glucose  (cytosol)

88. CDP 4 dehydro 6 deoxyglucose reductase
   H+ + Nicotinamide adenine dinucleotide - reduced + CDP-4-dehydro-6-deoxy-D-glucose => H2O + Nicotinamide adenine dinucleotide + CDP-4-dehydro-3-6-dideoxy-D-glucose  (cytosol)

89. CDP abequose synthase
   H+ + Nicotinamide adenine dinucleotide - reduced + CDP-4-dehydro-3-6-dideoxy-D-glucose => Nicotinamide adenine dinucleotide + CDP-abequose  (cytosol)

90. Abequosyl transferase
   CDP-abequose + Undecaprenyl diphosphate galactose-rhamnose-mannose => CDP + H+ + Undecaprenyl diphosphate galactose-rhamnose-mannose-abequose  (cytosol)

91. O-antigen Acetyl-Transferase
   Acetyl-CoA + Undecaprenyl diphosphate galactose-rhamnose-mannose-abequose => Coenzyme A + Undecaprenyl diphosphate galactose-rhamnose-mannose-abequose-acetyl  (cytosol)

92. Glucose-1-phosphate thymidylyltransferase, EC 2.7.7.24
   DTTP + D-Glucose 1-phosphate + H+ => DTDPglucose + Diphosphate  (cytosol)
   Genes: WP_025386099.1

93. DTDPglucose 4,6-dehydratase, EC 4.2.1.46
   DTDPglucose => DTDP-4-dehydro-6-deoxy-D-glucose + H2O  (cytosol)
   Genes: WP_025385963.1 or WP_025386098.1 or WP_081726597.1

94. DTDP-4-dehydrorhamnose 3,5-epimerase, EC 5.1.3.13
   DTDP-4-dehydro-6-deoxy-D-glucose => DTDP-4-dehydro-6-deoxy-L-mannose  (cytosol)

95. DTDP-4-dehydrorhamnose reductase, EC 1.1.1.133
   DTDP-4-dehydro-6-deoxy-L-mannose + H+ + Nicotinamide adenine dinucleotide phosphate - reduced => DTDP-L-rhamnose + Nicotinamide adenine dinucleotide phosphate  (cytosol)

96. Rhamnosyl transferase
   DTDP-L-rhamnose + Undecaprenyl diphosphate galactose => DTDP + H+ + Undecaprenyl diphosphate galactose-rhamnose  (cytosol)

97. Mannosyl transferase
   GDP-D-mannose + Undecaprenyl diphosphate galactose-rhamnose => GDP + H+ + Undecaprenyl diphosphate galactose-rhamnose-mannose  (cytosol)

98. UTP-glucose-1-phosphate uridylyltransferase (irreversible), EC 2.7.7.9
   D-Glucose 1-phosphate + H+ + UTP => Diphosphate + UDPglucose  (cytosol)
   Genes: WP_025385427.1

99. UDPglucose 6-dehydrogenase, EC 1.1.1.22
   H2O + 2 Nicotinamide adenine dinucleotide + UDPglucose => 3 H+ + 2 Nicotinamide adenine dinucleotide - reduced + UDP-D-glucuronate  (cytosol)
   Genes: WP_025385426.1 or WP_025386115.1

100. Glutamine-fructose-6-phosphate transaminase, EC 2.6.1.16
   D-Fructose 6-phosphate + L-Glutamine => D-Glucosamine 6-phosphate + L-Glutamate  (cytosol)
   Genes: WP_025386615.1

101. Phosphoglucosamine mutase, EC 5.4.2.10
   D-Glucosamine 1-phosphate <=> D-Glucosamine 6-phosphate  (cytosol)
   Genes: WP_025386585.1

102. Glutamate racemase, EC 5.1.1.3
   D-Glutamate <=> L-Glutamate  (cytosol)
   Genes: WP_025386245.1

103. Myo-inositol 1-phosphatase, EC 3.1.3.25
   H2O + 1D-myo-Inositol 1-phosphate => Myo-Inositol + Phosphate  (cytosol)
   Genes: WP_025386139.1

104. Undecaprenyl-diphosphatase
   H2O + Undecaprenyl diphosphate => H+ + Phosphate + Undecaprenyl phosphate  (cytosol)
   Genes: WP_081724953.1

105. Undecaprenol-phosphate galactosephosphotransferase
   2 H+ + Undecaprenyl phosphate + UDPgalactose => UMP + Undecaprenyl diphosphate galactose  (cytosol)

106. GDP-mannose phyrophosphatase, EC 3.6.1.21
   GDP-D-mannose + H2O => GMP + 2 H+ + D-Mannose 1-phosphate  (cytosol)

107. Mannose-1-phosphate guanylyltransferase (GDP), EC 2.7.7.22
   GDP + H+ + D-Mannose 1-phosphate => GDP-D-mannose + Phosphate  (cytosol)
   Genes: WP_025384860.1 or WP_025386742.1

Subsystem: Cell Envelope Biosynthesis